Pentose phosphate pathway in Aegilops tauschii subsp. strangulata

Class: Carbohydrate degradation. Proteins placed by automatic annotation (unreviewed entries).

Sub-pathway: D-ribose 5-phosphate from D-ribulose 5-phosphate (non-oxidative stage)
Step 1 of 1: ribose-5-phosphate isomerase (EC 5.3.1.6). Genes: AET2Gv20517400 (A0A453BIE5), AET2Gv20614100 (A0A453BRW6), LOC109762010 (A0A453BS53), LOC109753009 (A0A453LYQ7), AET6Gv20160900 (A0A453MZL2)
  aldehydo-D-ribose 5-phosphate = D-ribulose 5-phosphate [RHEA:14657]

Sub-pathway: D-glyceraldehyde 3-phosphate and beta-D-fructose 6-phosphate from D-ribose 5-phosphate and D-xylulose 5-phosphate (non-oxidative stage)
Step 2 of 3: transaldolase (EC 2.2.1.2). Genes: AET3Gv20976400 (A0A453GDT6)
  D-sedoheptulose 7-phosphate + D-glyceraldehyde 3-phosphate = D-erythrose 4-phosphate + beta-D-fructose 6-phosphate [RHEA:17053]

Sub-pathway: D-ribulose 5-phosphate from D-glucose 6-phosphate (oxidative stage)
Step 1 of 3: glucose-6-phosphate dehydrogenase (NADP(+)) (EC 1.1.1.49); glucose-6-phosphate dehydrogenase [NAD(P)(+)] (EC 1.1.1.363). Genes: AET2Gv20125300 (A0A453AGH1), LOC109757116 (A0A453C8X9), AET2Gv20773700 (A0A453C914), LOC109785688 (A0A453I7B0), LOC109742222 (A0A453NH98), LOC109752767 (A0A453P060), AET6Gv20562600 (A0A453P114)
  D-glucose 6-phosphate + NADP(+) = 6-phospho-D-glucono-1,5-lactone + NADPH + H(+) [RHEA:15841]
Step 2 of 3: 6-phosphogluconolactonase (EC 3.1.1.31). Genes: AET2Gv20365300 (A0A453B4V0), LOC109786375 (A0A453B580), AET5Gv20728600 (A0A453LDY4), LOC109752912 (A0A453RQ36)
  6-phospho-D-glucono-1,5-lactone + H2O = 6-phospho-D-gluconate + H(+) [RHEA:12556]
Step 3 of 3: phosphogluconate dehydrogenase (NADP(+)-dependent, decarboxylating) (EC 1.1.1.44). Genes: LOC109745141 (A0A452ZNT4), AET1Gv20864300 (A0A452ZNT6), AET3Gv21134600 (A0A453GNC2), LOC109785455 (A0A453GND1), AET7Gv20073300 (A0A453QE10), LOC109772752 (A0A453QE15)
  6-phospho-D-gluconate + NADP(+) = D-ribulose 5-phosphate + CO2 + NADPH [RHEA:10116]

Not placed at a step:
Other members. Genes: AET2Gv20365200 (A0A453B4U5), AET5Gv20728600 (A0A453LDU2), AET7Gv20073700 (A0A453QEI7), LOC109752912 (A0A453RQ95), LOC109781006 (A0A453RXL6)
